Beta-ketoadipate pathway in Geodermatophilus tzadiensis

Class: Aromatic compound metabolism. Proteins placed by automatic annotation (unreviewed entries).

Sub-pathway: 5-oxo-4,5-dihydro-2-furylacetate from catechol
Step 3 of 3: muconolactone Delta-isomerase (EC 5.3.3.4). Genes: LY71_111175 (A0A2T0TQP8)
  (S)-muconolactone = (4,5-dihydro-5-oxofuran-2-yl)-acetate [RHEA:12348]
